Amino acid metabolism > biosynthesis > glutamate family > glutamate-derived amino acids > ornithine
Aquilegia oxysepala, MapMan bin assignment (PLAZA 5.0)

Identifier: 4.1.1.1.1
Parent bin: Amino acid metabolism > biosynthesis > glutamate family > glutamate-derived amino acids
Child terms with annotated genes: Amino acid metabolism > biosynthesis > glutamate family > glutamate-derived amino acids > ornithine > N-acetylglutamate synthase (2); Amino acid metabolism > biosynthesis > glutamate family > glutamate-derived amino acids > ornithine > N-acetylglutamate kinase (2); Amino acid metabolism > biosynthesis > glutamate family > glutamate-derived amino acids > ornithine > N-acetylglutamate-5-phosphate reductase (1); Amino acid metabolism > biosynthesis > glutamate family > glutamate-derived amino acids > ornithine > N2-acetylornithine aminotransferase (3); Amino acid metabolism > biosynthesis > glutamate family > glutamate-derived amino acids > ornithine > N2-acetylornithine:glutamate acetyltransferase (1); Amino acid metabolism > biosynthesis > glutamate family > glutamate-derived amino acids > ornithine > N2-acetylornithine deacetylase (1)

Amino acid metabolism > biosynthesis > glutamate family > glutamate-derived amino acids > ornithine > N-acetylglutamate synthase (2):
Aqoxy6G02588, Aqoxy35s001

Amino acid metabolism > biosynthesis > glutamate family > glutamate-derived amino acids > ornithine > N-acetylglutamate kinase (2):
Aqoxy5G02379, Aqoxy6G01297

Amino acid metabolism > biosynthesis > glutamate family > glutamate-derived amino acids > ornithine > N-acetylglutamate-5-phosphate reductase (1):
Aqoxy5G01421

Amino acid metabolism > biosynthesis > glutamate family > glutamate-derived amino acids > ornithine > N2-acetylornithine aminotransferase (3):
Aqoxy144s011 Aqoxy1G01976 Aqoxy1G02396

Amino acid metabolism > biosynthesis > glutamate family > glutamate-derived amino acids > ornithine > N2-acetylornithine:glutamate acetyltransferase (1):
Aqoxy2G02034

Amino acid metabolism > biosynthesis > glutamate family > glutamate-derived amino acids > ornithine > N2-acetylornithine deacetylase (1):
Aqoxy3G02383
